2-oxoisovalerate decarboxylation to isobutanoyl-CoA

Organism: Zea mays Il14H
Source: MaizeGDB_E2P2_Il14H E2P2 pathway table (computationally predicted pathway/genome database)

Reactions in order:
1. 3-methyl-2-oxobutanoate + a [BCAA dehydrogenase E2 protein] N6-lipoyl-L-lysine + H+ => an [apo BCAA dehydrogenase E2 protein] N6-S-[2-methylpropanoyl]dihydrolipoyl-L-lysine + CO2 (EC 1.2.4.4; 1.2.4.4-RXN)
   enzyme: 3-methyl-2-oxobutanoate dehydrogenase (2-methylpropanoyl-transferring), encoded by Zm00028ab112030, Zm00028ab119490, Zm00028ab134000, Zm00028ab349350, Zm00028ab419900
   follows step 3
2. an [apo BCAA dehydrogenase E2 protein] N6-S-[2-methylpropanoyl]dihydrolipoyl-L-lysine + coenzyme A => isobutanoyl-CoA + an [apo BCAA dehydrogenase E2 protein] N6-dihydrolipoyl-L-lysine (EC 2.3.1.168; 2.3.1.168-RXN)
   enzyme: dihydrolipoyllysine-residue (2-methylpropanoyl)transferase, encoded by Zm00028ab133610
3. an [apo BCAA dehydrogenase E2 protein] N6-dihydrolipoyl-L-lysine + NAD+ <=> a [BCAA dehydrogenase E2 protein] N6-lipoyl-L-lysine + NADH + H+ (EC 1.8.1.4; RXN-7719)
   enzyme: dihydrolipoyl dehydrogenase, encoded by Zm00028ab134000, Zm00028ab349350, Zm00028ab349680, Zm00028ab354610

Genes (8): Zm00028ab112030, Zm00028ab119490, Zm00028ab134000, Zm00028ab349350, Zm00028ab419900, Zm00028ab133610, Zm00028ab349680, Zm00028ab354610

Identifier: PWY-5046
Synonyms: branched-chain α-keto acid dehydrogenase system; branched-chain α-keto acid dehydrogenase complex; branched-chain 2-oxo acid dehydrogenase complex; branched-chain 2-oxo acid dehydrogenase system
Pathway class: Respiration
Evidence in the reference record: computational

Summary (from the reference record of this pathway):
General information: Branched-chain α-keto acid dehydrogenase, also known as BCKDH, is a mitochondrial multienzyme complex that catalyzes the oxidative decarboxylation of branched-chain α-keto acids, which are the result of the deamination of branched-chain amino acids, such as L-leucine, L-isoleucine and L-valine (see superpathway of leucine, valine, and isoleucine biosynthesis). BCKDH is composed of three catalytic units: (i) a branched-chain α-keto acid decarboxylase, also refered to as E1 subunit (EC 1.2.4.4). This subunit is itself composed of two types of subunits: E1α and E1β; (ii) a dihydrolipoyl transacylase, E2 (EC 2.3.1.168), which was shown to form a 24-mer core with octagonal symmetry [PMID 10933498]; and (iii) a dihydrolipoyl dehydrogenase E3 (EC 1.8.1.4).
